Pathway: Starch and sucrose metabolism - Asaia platycodi JCM 25414
KEGG pathway aply00500
Organism: Asaia platycodi JCM 25414
Derived from the reference map by orthology, which does not show that the pathway is active here.
Only part of this genome's gene assignments is listed here.
Class: Metabolism > Carbohydrate metabolism

Reactions:
* D-Glucose 1-phosphate <=> D-Glucose 6-phosphate (R08639, EC 5.4.2.2). Catalysed by phosphoglucomutase: pgm (JCM25414A_10020).
